DNA replication - Leptospira kmetyi
KEGG pathway lkm03030
Organism: Leptospira kmetyi (Prokaryotes > Bacteria > Spirochaetota > Leptospira)
Projected from a reference pathway through KEGG orthologs, so not all of it need apply to this organism.
Class: Genetic Information Processing > Replication and repair

A complex network of interacting proteins and enzymes is required for DNA replication. Generally, DNA replication follows a multistep enzymatic pathway. At the DNA replication fork, a DNA helicase (DnaB or MCM complex) precedes the DNA synthetic machinery and unwinds the duplex parental DNA in cooperation with the SSB or RPA. On the leading strand, replication occurs continuously in a 5 to 3 direction, whereas on the lagging strand, DNA replication occurs discontinuously by synthesis and joining of short Okazaki fragments. In prokaryotes, the leading strand replication apparatus consists of a DNA polymerase (pol III core), a sliding clamp (beta), and a clamp loader (gamma delta complex). The DNA primase (DnaG) is needed to form RNA primers. Normally, during replication of the lagging-strand DNA template, an RNA primer is removed either by an RNase H or by the 5 to 3 exonuclease activity of DNA pol I, and the DNA ligase joins the Okazaki fragments. In eukaryotes, three DNA polymerases (alpha, delta, and epsilon) have been identified. DNA primase forms a permanent complex with DNA polymerase alpha. PCNA and RFC function as a clamp and a clamp loader. FEN 1 and RNase H1 remove the RNA from the Okazaki fragments and DNA ligase I joins the DNA.

Genes:
* EFP84_09835: DNA polymerase III subunit alpha [K02337; EC 2.7.7.7]
* dnaX (EFP84_10760): DNA polymerase III subunit gamma/tau [K02343; EC 2.7.7.7]
* EFP84_10870: hypothetical protein [K02343; EC 2.7.7.7]
* EFP84_10930: DNA polymerase III subunit delta [K02340; EC 2.7.7.7]
* EFP84_10880: DNA polymerase III subunit beta [K02338; EC 2.7.7.7]
* dnaB (EFP84_18245): replicative DNA helicase [K02314; EC 5.6.2.3]
* dnaG (EFP84_01695): DNA primase [K02316; EC 2.7.7.101]
* EFP84_13655: single-stranded DNA-binding protein [K03111]
* ssb (EFP84_18230): single-stranded DNA-binding protein [K03111]
* EFP84_00660: reverse transcriptase-like protein [K03469; EC 3.1.26.4]
* EFP84_01980: ribonuclease HII [K03470; EC 3.1.26.4]
* polA (EFP84_12755): DNA polymerase I [K02335; EC 2.7.7.7]
* ligA (EFP84_11955): DNA ligase (NAD(+)) LigA [K01972; EC 6.5.1.2]
* EFP84_16145: DNA polymerase [K02319; EC 2.7.7.7]
